2686091.3 (emmamglass/ProbioticsAndWomensHealth): Synthesis and degradation of ketone bodies
Organism: Virgibacillus ihumii
4 reactions and 6 genes.
The model file names no subsystems; reactions are grouped by the subsystem or pathway that their identifiers have in BiGG, VMH, KEGG or MetaCyc, so a group may be only a fragment of its pathway.
Identifiers like bmq:BMQ_1812 are KEGG genes, often of other species, which seem to stand in for this genome's matching genes.

reaction | equation | compartment | EC | gene rule | PMID
rxn34633_c: 3-Hydroxybutanoate:Nad+ Oxidoreductase, Glyoxysome | (R)-3-Hydroxybutanoate + NAD <=> NADH + H+ + Acetoacetate | cytosol | 1.1.1.30 | bmq:BMQ_1812 or bay:RBAM_037840 | -
rxn00290_c: Succinyl-Coa:Acetoacetate Coa-Transferase | Acetoacetate + Succinyl-CoA <=> Succinate + Acetoacetyl-CoA | cytosol | 2.8.3.5 | bfv:C628_06315 | -
rxn30395_c: Hydroxymethylglutaryl Coa Synthase, Mitochondrial | H2O + Acetyl-CoA + Acetoacetyl-CoA => CoA + H+ + HMG-CoA | cytosol | 2.3.3.10, 4.1.3.5 | vne:CFK40_15140 | -
rxn27937_c: Hydroxymethylglutaryl Coenzyme A Lyase | HMG-CoA => Acetoacetate + Acetyl-CoA | cytosol | 4.1.3.4 | vil:CFK37_10240 or ocn:CUC15_07870 | -